A KEGG organism pathway
Organism: Notechis scutatus (mainland tiger snake) (Eukaryotes > Animals > Reptiles > Squamata)
Derived from the reference map by orthology, which does not show that the pathway is active here.

[Interactions and regulation (reference wiring, genes placed by orthology)]
  SPDYA/SPDYC activates CDK1 and CDK2.
  Progesterone activates PGR.
  PGR activates PIK3CB group (PIK3CB, PIK3CA, PIK3CD, PIK3R3, PIK3R1, PIK3R2) and MAPK10 group (MAPK10, MAPK9, MAPK8, MAPK12, MAPK11, MAPK13, MAPK14, 113418976 [P38], 113418977 [P38]).
  GNAI1/GNAI3/113418805 [GNAI] inhibits ADCY1 group (ADCY1, ADCY2, ADCY3, ADCY4, ADCY5, ADCY6, ADCY7, ADCY8, ADCY9).
  ADCY1 group is linked to PRKACA/PRKACB via 3',5'-Cyclic AMP.
  AURKA activates CPEB3/CPEB1/CPEB4 by phosphorylation.
  HSP90AA1/HSP90AB1 activates MOS.
  MOS activates MAP2K1 by phosphorylation.
  MAP2K1 activates MAPK1/113421765 [ERK] by phosphorylation.
  MAPK1/113421765 [ERK] activates RPS6KA6 group (RPS6KA6, RPS6KA3, RPS6KA2, RPS6KA1) by phosphorylation.
  RPS6KA6 group inhibits PKMYT1 by phosphorylation.
  PKMYT1 inhibits CDK1 by phosphorylation.
  PLK1 activates CDC25C by phosphorylation.
  CDC25C activates CDK1 by dephosphorylation.
  INS activates IGF1R.
  IGF1R acts indirectly on PIK3CB group and KRAS/113418546 [KRAS].
  PIK3CB group is linked to AKT3/AKT1/AKT2 via Phosphatidylinositol-3,4,5-trisphosphate/1-Phosphatidyl-1D-myo-inositol 3,4-bisphosphate.
  AKT3/AKT1/AKT2 activates PDE3B by phosphorylation.
  KRAS/113418546 [KRAS] activates BRAF/RAF1/ARAF.
  IGF1 activates IGF1R.
  CCNB1 binds CDK1.
  MAD1L1/MAD2L1/MAD2L2 inhibits FZR1.
  FZR1 acts indirectly on ANAPC1 group (ANAPC1, ANAPC2, CDC27, ANAPC4, ANAPC5, CDC16, ANAPC7, CDC23, ANAPC10, ANAPC11, CDC26, ANAPC13, ANAPC16).

[Genes]
  PIK3CB (113409751): phosphatidylinositol 4,5-bisphosphate 3-kinase catalytic subunit beta isoform [K00922; EC 2.7.1.153]
  PIK3CA (113411541): phosphatidylinositol 4,5-bisphosphate 3-kinase catalytic subunit alpha isoform [K00922; EC 2.7.1.153]
  PIK3CD (113424646): phosphatidylinositol 4,5-bisphosphate 3-kinase catalytic subunit delta isoform [K00922; EC 2.7.1.153]
  CDK1 (113416395): cyclin-dependent kinase 1 [K02087; EC 2.7.11.22, 2.7.11.23]
  CDK2 (113419392): cyclin-dependent kinase 2 [K02206; EC 2.7.11.22]
  MAD2L1 (113411811): mitotic spindle assembly checkpoint protein MAD2A [K02537]
  CPEB3 (113414044): cytoplasmic polyadenylation element-binding protein [K02602]
  CPEB1 (113422904): cytoplasmic polyadenylation element-binding protein [K02602]
  CPEB4 (113425816): cytoplasmic polyadenylation element-binding protein [K02602]
  PIK3R3 (113410978): phosphoinositide-3-kinase regulatory subunit alpha/beta/delta [K02649]
  PIK3R1 (113413935): phosphatidylinositol 3-kinase regulatory subunit alpha isoform X1 [K02649]
  PIK3R2 (113414090): phosphatidylinositol 3-kinase regulatory subunit beta [K02649]
  ANAPC1 (113420292): anaphase-promoting complex subunit 1 [K03348]
  ANAPC2 (113424708): anaphase-promoting complex subunit 2 [K03349]
  CDC27 (113420026): cell division cycle protein 27 homolog isoform X1 [K03350]
  ANAPC4 (113424013): anaphase-promoting complex subunit 4 [K03351]
  ANAPC5 (113424928): anaphase-promoting complex subunit 5 [K03352]
  CDC16 (113411605): cell division cycle protein 16 homolog [K03353]
  ANAPC7 (113425046): anaphase-promoting complex subunit 7 [K03354]
  CDC23 (113415794): cell division cycle protein 23 homolog [K03355]
  ANAPC10 (113412884): anaphase-promoting complex subunit 10 isoform X1 [K03357]
  ANAPC11 (113411998): anaphase-promoting complex subunit 11 [K03358]
  CDC26 (113424856): anaphase-promoting complex subunit CDC26 [K03359]
  FZR1 (113414228): cell division cycle 20-like protein 1, cofactor of APC complex [K03364]
  HSP90AA1 (113420334): molecular chaperone HtpG [K04079]
  HSP90AB1 (113421050): molecular chaperone HtpG [K04079]
  PRKACA (113418177): cAMP-dependent protein kinase catalytic subunit alpha-like isoform X1 [K04345; EC 2.7.11.11]
  PRKACB (113419166): cAMP-dependent protein kinase catalytic subunit beta isoform X1 [K04345; EC 2.7.11.11]
  BRAF (113432841): serine/threonine-protein kinase B-raf [K04365; EC 2.7.11.1]
  RAF1 (113418209): RAF proto-oncogene serine/threonine-protein kinase isoform X1 [K04366; EC 2.7.11.1]
  MOS (113429982): proto-oncogene serine/threonine-protein kinase mos [K04367; EC 2.7.11.1]
  MAP2K1 (113415615): dual specificity mitogen-activated protein kinase kinase 1 [K04368; EC 2.7.12.2]
  113421765: mitogen-activated protein kinase 1-like [K04371; EC 2.7.11.24]
  MAPK1 (113424609): mitogen-activated protein kinase 1 [K04371; EC 2.7.11.24]
  RPS6KA6 (113416643): ribosomal protein S6 kinase alpha-6 isoform X1 [K04373; EC 2.7.11.1]
  RPS6KA3 (113416832): ribosomal protein S6 kinase alpha-3 isoform X1 [K04373; EC 2.7.11.1]
  RPS6KA2 (113417040): ribosomal protein S6 kinase alpha-2 [K04373; EC 2.7.11.1]
  RPS6KA1 (113417593): ribosomal protein S6 kinase alpha-1 isoform X1 [K04373; EC 2.7.11.1]
  MAPK10 (113422608): mitogen-activated protein kinase 10 isoform X1 [K04440; EC 2.7.11.24]
  MAPK9 (113424757): mitogen-activated protein kinase 9 isoform X1 [K04440; EC 2.7.11.24]
  MAPK8 (113426188): mitogen-activated protein kinase 8 isoform X1 [K04440; EC 2.7.11.24]
  MAPK12 (113413033): mitogen-activated protein kinase 12 isoform X1 [K04441; EC 2.7.11.24]
  MAPK11 (113413034): mitogen-activated protein kinase 11 [K04441; EC 2.7.11.24]
  MAPK13 (113418781): mitogen-activated protein kinase 13-like [K04441; EC 2.7.11.24]
  MAPK14 (113418784): mitogen-activated protein kinase 14 isoform X1 [K04441; EC 2.7.11.24]
  113418976: mitogen-activated protein kinase 14 isoform X1 [K04441; EC 2.7.11.24]
  113418977: mitogen-activated protein kinase 13-like [K04441; EC 2.7.11.24]
  AKT3 (113413278): RAC-gamma serine/threonine-protein kinase isoform X1 [K04456; EC 2.7.11.1]
  AKT1 (113413668): RAC-alpha serine/threonine-protein kinase [K04456; EC 2.7.11.1]
  AKT2 (113425569): RAC-beta serine/threonine-protein kinase isoform X1 [K04456; EC 2.7.11.1]
  INS (113412472): insulin [K04526]
  GNAI1 (113418411): guanine nucleotide-binding protein G(i) subunit alpha-1 [K04630]
  113418805: guanine nucleotide-binding protein G(k) subunit alpha [K04630]
  GNAI3 (113418951): guanine nucleotide-binding protein G(k) subunit alpha [K04630]
  IGF1R (113415602): insulin-like growth factor 1 receptor isoform X1 [K05087; EC 2.7.10.1]
  IGF1 (113432811): insulin-like growth factor I isoform X1 [K05459]
  CDC25C (113415708): M-phase inducer phosphatase 3 [K05867; EC 3.1.3.48]
  CCNB1 (113413884): G2/mitotic-specific cyclin-B1 [K05868]
  CCNA2 (113411892): cyclin-A2 [K06627]
  CCNA1 (113421495): cyclin-A1 [K06627]
  PLK1 (113425845): serine/threonine-protein kinase PLK1 [K06631; EC 2.7.11.21]
  PLK1 (113430667): serine/threonine-protein kinase PLK1-like [K06631; EC 2.7.11.21]
  PKMYT1 (113418592): membrane-associated tyrosine- and threonine-specific cdc2-inhibitory kinase [K06633; EC 2.7.11.1]
  MAD1L1 (113425204): mitotic spindle assembly checkpoint protein MAD1 [K06679]
  113418546: GTPase KRas [K07827]
  KRAS (113419054): GTPase KRas isoform X1 [K07827]
  ADCY1 (113421046): adenylate cyclase type 1 [K08041; EC 4.6.1.1]
  ADCY2 (113415231): adenylate cyclase type 2 [K08042; EC 4.6.1.1]
  ADCY3 (113414572): adenylate cyclase type 3 isoform X1 [K08043; EC 4.6.1.1]
  ADCY4 (113425496): adenylate cyclase type 4 [K08044; EC 4.6.1.1]
  ADCY5 (113410757): adenylate cyclase type 5 [K08045; EC 4.6.1.1]
  ADCY6 (113422719): adenylate cyclase type 6 isoform X1 [K08046; EC 4.6.1.1]
  ADCY7 (113417526): adenylate cyclase type 7 [K08047; EC 4.6.1.1]
  ADCY8 (113419248): adenylate cyclase type 8 isoform X1 [K08048; EC 4.6.1.1]
  ADCY9 (113422381): adenylate cyclase type 9 [K08049; EC 4.6.1.1]
  PGR (113417295): progesterone receptor [K08556]
  SPDYA (113420100): speedy [K08694]
  SPDYC (113427648): speedy [K08694]
  STK10 (113425956): serine/threonine-protein kinase 10 [K08837; EC 2.7.11.1]
  ARAF (113417793): serine/threonine-protein kinase A-Raf isoform X1 [K08845; EC 2.7.11.1]
  KIF22 (113421770): kinesin-like protein KIF22 [K10403]
  AURKA (113410400): aurora kinase A [K11481; EC 2.7.11.1]
  ANAPC13 (113428686): anaphase-promoting complex subunit 13 [K12456]
  PDE3B (113412584): cGMP-inhibited 3',5'-cyclic phosphodiesterase B isoform X1 [K13296; EC 3.1.4.17]
  MAD2L2 (113427978): mitotic spindle assembly checkpoint protein MAD2B [K13728]
  CCNB3 (113423091): G2/mitotic-specific cyclin-B3 [K21771]
  ANAPC16 (113421028): anaphase-promoting complex subunit 16 isoform X1 [K25229]

This pathway is Progesterone-mediated oocyte maturation - Notechis scutatus (mainland tiger snake).
KEGG pathway nss04914
Class: Organismal Systems > Endocrine system
